Multi-process regulation > G-protein-dependent signalling > heterotrimeric G-protein complex
Spirodela polyrhiza, MapMan bin assignment (PLAZA 5.0)

Identifier: 27.9.2
Parent bin: Multi-process regulation > G-protein-dependent signalling
Child terms with annotated genes: Multi-process regulation > G-protein-dependent signalling > heterotrimeric G-protein complex > canonical component alpha (GPA) (1); Multi-process regulation > G-protein-dependent signalling > heterotrimeric G-protein complex > non-canonical component alpha (XLG) (3); Multi-process regulation > G-protein-dependent signalling > heterotrimeric G-protein complex > component beta (2); Multi-process regulation > G-protein-dependent signalling > heterotrimeric G-protein complex > component gamma (1)

Multi-process regulation > G-protein-dependent signalling > heterotrimeric G-protein complex > canonical component alpha (GPA) (1):
- Spipo27G0018800

Multi-process regulation > G-protein-dependent signalling > heterotrimeric G-protein complex > non-canonical component alpha (XLG) (3):
- Spipo2G0116900
- Spipo20G0013600
- Spipo0G0016900

Multi-process regulation > G-protein-dependent signalling > heterotrimeric G-protein complex > component beta (2):
- Spipo9G0022100
- Spipo2G0103700

Multi-process regulation > G-protein-dependent signalling > heterotrimeric G-protein complex > component gamma (1):
Spipo24G0023000
